Pathway: Thiamine metabolism - Amycolatopsis nalaikhensis
KEGG pathway anw00730
Organism: Amycolatopsis nalaikhensis (Prokaryotes > Bacteria > Actinomycetota > Amycolatopsis)
Projected from a reference pathway through KEGG orthologs, so not all of it need apply to this organism.
Only part of this genome's gene assignments is listed here.
Class: Metabolism > Metabolism of cofactors and vitamins

[Thiamine biosynthesis, prokaryotes, AIR (+ DXP/glycine) => TMP/TPP (module M00895, partly present)]
Step 1: Sulfur-carrier protein => Adenylyl-[sulfur-carrier protein]. Reaction R07459.
Step 2: Adenylyl-[sulfur-carrier protein] => Thiocarboxy-[sulfur-carrier protein]. Reaction R07461.
Step 3: New starting compound: Glycine => Iminoglycine. Glycine + Oxygen <=> Iminoglycine + Hydrogen peroxide (R07463, EC 1.4.3.19). Catalysed by glycine oxidase: thiO (QP939_18000).
Step 4: 1-Deoxy-D-xylulose 5-phosphate + Iminoglycine + Thiocarboxy-[sulfur-carrier protein] => 2-[(2R,5Z)-2-Carboxy-4-methylthiazol-5(2H)-ylidene]ethyl phosphate. Reaction R10247.
Step 5: 2-[(2R,5Z)-2-Carboxy-4-methylthiazol-5(2H)-ylidene]ethyl phosphate => 2-(2-Carboxy-4-methylthiazol-5-yl)ethyl phosphate. Reaction R09977.
Step 6: New starting compound: Aminoimidazole ribotide => 4-Amino-2-methyl-5-(phosphooxymethyl)pyrimidine. Aminoimidazole ribotide + S-Adenosyl-L-methionine <=> 4-Amino-2-methyl-5-(phosphooxymethyl)pyrimidine + 5'-Deoxyadenosine + L-Methionine + Formate + CO (R03472, EC 4.1.99.17). Catalysed by phosphomethylpyrimidine synthase: thiC (QP939_18040).
Step 7: 4-Amino-2-methyl-5-(phosphooxymethyl)pyrimidine => 4-Amino-5-hydroxymethyl-2-methylpyrimidine diphosphate. ATP + 4-Amino-2-methyl-5-(phosphooxymethyl)pyrimidine <=> ADP + 4-Amino-5-hydroxymethyl-2-methylpyrimidine diphosphate (R04509, EC 2.7.4.7). Catalysed by hydroxymethylpyrimidine/phosphomethylpyrimidine kinase: thiD (QP939_18035).
Step 8: 4-Amino-5-hydroxymethyl-2-methylpyrimidine diphosphate + 2-(2-Carboxy-4-methylthiazol-5-yl)ethyl phosphate => Thiamin monophosphate. 4-Amino-5-hydroxymethyl-2-methylpyrimidine diphosphate + 2-(2-Carboxy-4-methylthiazol-5-yl)ethyl phosphate <=> Thiamin monophosphate + Diphosphate + CO2 (R10712, EC 2.5.1.3). Catalysed by thiamine-phosphate pyrophosphorylase: thiE (QP939_17995).
Step 9: Thiamin monophosphate => Thiamin diphosphate. ATP + Thiamin monophosphate <=> ADP + Thiamin diphosphate (R00617, EC 2.7.4.16). Catalysed by thiamine-monophosphate kinase: QP939_02135.

[Thiamine salvage pathway, HMP/HET => TMP (module M00899, partly present)]
Step 1: 5-(2-Hydroxyethyl)-4-methylthiazole => 4-Methyl-5-(2-phosphooxyethyl)thiazole. Reaction R04448.
Step 2: New starting compound: 4-Amino-5-hydroxymethyl-2-methylpyrimidine => 4-Amino-2-methyl-5-(phosphooxymethyl)pyrimidine. ATP + 4-Amino-5-hydroxymethyl-2-methylpyrimidine <=> ADP + 4-Amino-2-methyl-5-(phosphooxymethyl)pyrimidine (R03471, EC 2.7.1.49). Catalysed by hydroxymethylpyrimidine/phosphomethylpyrimidine kinase: thiD.
Step 3: 4-Amino-2-methyl-5-(phosphooxymethyl)pyrimidine => 4-Amino-5-hydroxymethyl-2-methylpyrimidine diphosphate. Reaction R04509 (thiD), as in step 7 of module M00895.
Step 4: 4-Amino-5-hydroxymethyl-2-methylpyrimidine diphosphate + 4-Methyl-5-(2-phosphooxyethyl)thiazole => Thiamin monophosphate. 4-Amino-5-hydroxymethyl-2-methylpyrimidine diphosphate + 4-Methyl-5-(2-phosphooxyethyl)thiazole <=> Diphosphate + Thiamin monophosphate (R03223, EC 2.5.1.3). Catalysed by thiamine-phosphate pyrophosphorylase: thiE.

[Further reactions]
  Thiamin monophosphate => Thiamine. Thiamin monophosphate + H2O <=> Thiamine + Orthophosphate (R02135, EC 3.1.3.100). Catalysed by ribosome biogenesis GTPase / thiamine phosphate phosphatase: rsgA (QP939_22690).
  Thiamin diphosphate => Thiamin monophosphate. Thiamin diphosphate + H2O <=> Thiamin monophosphate + Orthophosphate (R00615, EC 3.6.1.-). Catalysed by ribosome biogenesis GTPase / thiamine phosphate phosphatase: rsgA.
  D-Glyceraldehyde 3-phosphate + Pyruvate => 1-Deoxy-D-xylulose 5-phosphate. Pyruvate + D-Glyceraldehyde 3-phosphate <=> 1-Deoxy-D-xylulose 5-phosphate + CO2 (R05636, EC 2.2.1.7). Catalysed by 1-deoxy-D-xylulose-5-phosphate synthase: dxs (QP939_49260).
